Pathway: Glycosphingolipid biosynthesis - lacto and neolacto series - Benincasa hispida (wax gourd)
KEGG pathway bhj00601
Organism: Benincasa hispida (wax gourd) (Eukaryotes > Plants > Eudicots > Cucumber family)
Derived from the reference map by orthology, which does not show that the pathway is active here.
Class: Metabolism > Glycan biosynthesis and metabolism

Reactions:
- Paragloboside => IV4Gala-nLc4-Cer. UDP-D-galactose + Paragloboside <=> UDP + IV4Gala-nLc4-Cer (R11375, EC 2.4.1.228). Catalysed by lactosylceramide 4-alpha-galactosyltransferase: 120091871, 120090207.
